Organism: Candidatus Ornithobacterium hominis. Proteins placed by automatic annotation (unreviewed entries).

Other members. Genes: rocD2 (SAMEA104719789_01111, A0A383U074)

Pathway: L-proline biosynthesis (amino-acid biosynthesis) in Candidatus Ornithobacterium hominis.
